# Bacterial secretion system - Anaerococcus vaginalis
KEGG pathway avg03070
Organism: Anaerococcus vaginalis (Prokaryotes > Bacteria > other Bacillota > Anaerococcus)
Genes are placed on KEGG's reference pathway by orthology. The organism may not use every step.
Class: Environmental Information Processing > Membrane transport

Gram-negative bacteria secrete a wide range of proteins whose functions include biogenesis of organelles, such as pilli and flagella, nutrient acquisition, virulence, and efflux of drugs and other toxins. Six distinct secretion systems have been shown to mediate protein export through the inner and outer membranes of Gram-negative bacteria. These pathways are highly conserved throughout the Gram-negative bacterial species. In Gram-positive bacteria, secreted proteins are commonly translocated across the single membrane by the Sec pathway or the two-arginine (Tat) pathway.

## Genes
* secE (I6H45_04360): preprotein translocase subunit SecE [K03073]
* secG (I6H45_05165): preprotein translocase subunit SecG [K03075]
* secY (I6H45_01775): preprotein translocase subunit SecY [K03076]
* I6H45_04650: preprotein translocase subunit YajC [K03210]
* yajC (I6H45_08470): preprotein translocase subunit YajC [K03210]
* I6H45_08800: YidC/Oxa1 family membrane protein insertase [K03217]
* secA (I6H45_06325): preprotein translocase subunit SecA [K03070; EC 7.4.2.8]
* ftsY (I6H45_04925): signal recognition particle-docking protein FtsY [K03110]
* ffh (I6H45_06575): signal recognition particle protein [K03106; EC 3.6.5.4]
* I6H45_02790: type IV secretory system conjugative DNA transfer family protein [K03205; EC 7.4.2.8]
* I6H45_02870: TraM recognition domain-containing protein [K03205; EC 7.4.2.8]
* I6H45_03035: type IV secretory system conjugative DNA transfer family protein [K03205; EC 7.4.2.8]
